Organism: Nostocoides jenkinsii Ben 74. Proteins placed by automatic annotation (unreviewed entries).

Sub-pathway: CDP-diacylglycerol from sn-glycerol 3-phosphate
Step 3 of 3: phosphatidate cytidylyltransferase (EC 2.7.7.41). Genes: cdsA (BN13_180065, A0A077MCG1)
  a 1,2-diacyl-sn-glycero-3-phosphate + CTP + H(+) = a CDP-1,2-diacyl-sn-glycerol + diphosphate [RHEA:16229]

Pathway: CDP-diacylglycerol biosynthesis (phospholipid metabolism) in Nostocoides jenkinsii Ben 74.
